Propanoate metabolism in Candidatus Desulforudis audaxviator MP104C
Subsystem of KBase model GCF_000018425.1, a genome-scale metabolic model of Candidatus Desulforudis audaxviator MP104C. It holds 3 reactions and 1 gene.
The model file names no subsystems; reactions are grouped by the subsystem or pathway that their identifiers have in BiGG, VMH, KEGG or MetaCyc, so a group may be only a fragment of its pathway.

reaction | equation | compartment | EC | gene rule | PMID
rxn00986_c0: ATP:propanoate adenylyltransferase | PPi + Propionyladenylate → ATP + Propionate | cytosol | 6.2.1.1, 6.2.1.17 | DAUD_RS07990 | -
rxn00669_c0: Propanoate:CoA ligase (ADP-forming) | ATP + CoA + Propionate ⇌ ADP + Phosphate + Propionyl-CoA | cytosol | 6.2.1.13 | DAUD_RS07990 | -
rxn00675_c0: Propionyladenylate:CoA propionyltransferase | CoA + Propionyladenylate → AMP + H+ + Propionyl-CoA | cytosol | 6.2.1.1, 6.2.1.17 | DAUD_RS07990 | -